EMBL GEMs Legionella fallonii LLAP 10: Exchange and demand reactions
Organism: Legionella fallonii LLAP 10
133 reactions.

Boundary reactions, extracellular space, both ways: D-Glucose; H2O; H+; 2-Phosphoglycolate; 3,4-Dihydroxybenzoate; L-Leucine; 3-Oxoadipate; 4-Hydroxybenzaldehyde; 4-Hydroxybenzoate; L-Alanine; Chloride; L-Arabinose; 4-Aminobutanoate; Acetoacetate; Acetaldehyde; Acetate; N-Acetylneuraminate; Phosphate; Ammonium; Adenine; Agmatine; L-Malate; D-Alanyl-D-alanine; L-Cysteine; D-Alanine; L-Glutamine; Glycine; L-Serine; L-Arginine; Allantoin; Fe3+; L-Lysine; Ornithine; L-Aspartate; Arsenite; Arsenate; Potassium; L-Proline; Methanol; Butanol; Butyrate (n-C4:0); Benzaldehyde; Benzoate; Calcium; 1,5-Diaminopentane; Citrate; Magnesium; Mn2+; Co2+; Zinc; Succinate; Formate; Oxalate; CO2; Core oligosaccharide lipid A; Cu2+; Cu+; O2; L-Glutamate; Decanoate (n-C10:0); Dodecanoate (n-C12:0); D-Serine; Phosphoethanolamine KDO(2)-lipid (A); D-Galacturonate; Hexadecanoate (n-C16:0); Hexadecenoate (n-C16:1); Octadecanoate (n-C18:0); Octadecenoate (n-C18:1); Tetradecanoate (n-C14:0); Ethanolamine; Ethanol; H2; Fe2+; Fumarate; Sn-Glycero-3-phosphocholine; Sn-Glycero-3-phosphoethanolamine; Sn-Glycero-3-phospho-1-inositol; Glycerophosphoserine; D-Galactose; Beta D-Galactose; D-Galactarate; Reduced glutathione; D-Glucuronate; Glycerol 3-phosphate; Glycine betaine; Glycerol 2-phosphate; (R)-Glycerate; Glycerol; Oxidized glutathione; Hydrogen peroxide; Guanine; Hydrogen sulfide; L-Histidine; 4-Hydroxyphenylacetate; Hypoxanthine; Hexanoate (n-C6:0); Taurine; Isobutyrate; L-Isoleucine; Myo-Inositol; KDO(2)-lipid IV(A); KDO(2)-lipid (A); Hepta-acylated core oligosaccharide lipid A (E. coli); Hepta-acylated KDO(2)-lipid (A); L-Lactate; D-Mannose; L-Methionine; Nitrite; Nitrate; Oxaloacetate; Undecaprenyl diphosphate galactose-rhamnose-mannose-abequose-acetyl; Octanoate (n-C8:0); Orotate; Phthiocerol dimycocerosate A (Mtb); Propionate (n-C3:0); L-Prolinylglycine; Putrescine; Pyruvate; Sulfate; L-Tyrosine; L-Valine; Spermidine; D-Sorbitol; Sulfur; Toluene; Trehalose; Tetradecenoate (n-C14:1); Xanthine.
Boundary reactions, cytosol, leaves the system: 2-Octaprenyl-6-hydroxyphenol; 4-Hydroxy-benzyl alcohol; 5'-deoxyribose; Heme O; Lipoate (protein bound).